EMBL GEMs Lactobacillus fructivorans ATCC 27394: genome-scale metabolic model of Lactobacillus fructivorans ATCC 27394
Built automatically with CarveMe from the RefSeq genome (Machado et al. 2018, PMID 30192979).

The model has 937 reactions, 750 metabolites and 281 genes. Metabolites by compartment: cytosol 553, extracellular space 116, periplasm 81.
The model file names no subsystems; reactions are grouped by the subsystem or pathway that their identifiers have in BiGG, VMH, KEGG or MetaCyc, so a group may be only a fragment of its pathway.

Subsystems (reactions, genes):
- Exchange and demand reactions: 117, 0
- Cell Envelope Biosynthesis: 96, 29
- Glycerophospholipid metabolism: 71, 6
- Nucleotide Salvage Pathway: 68, 31
- Transport: 68, 40
- Cofactor and Prosthetic Group Biosynthesis: 51, 30
- Transport, Inner Membrane: 49, 7
- Alternate Carbon Metabolism: 46, 24
- Membrane Lipid Metabolism: 33, 13
- Transport, extracellular: 29, 11
- Transport, Outer Membrane Porin: 21, 0
- Purine and Pyrimidine Biosynthesis: 18, 13
- Methionine Metabolism: 16, 4
- Glycolysis / Gluconeogenesis: 16, 16
- Inorganic Ion Transport and Metabolism: 12, 6
- Amino acids and related molecules: 11, 6
- Reactions with no subsystem: 11, 6
- Nucleotides and nucleic acids: 10, 3
- Threonine and Lysine Metabolism: 10, 6
- Pentose phosphate pathway: 10, 6
- Pyruvate metabolism: 9, 8
- Membrane Metabolism: 9, 0
- Arginine and proline metabolism: 8, 7
- Folate Metabolism: 7, 3
- Carbohydrates and related molecules: 6, 4
- Oxidative Phosphorylation: 6, 6
- Sterol Biosynthesis: 6, 3
- Butanoate metabolism: 5, 2
- Cysteine Metabolism: 5, 4
- Citric Acid Cycle: 5, 5
- PHAs Metabolism: 4, 0
- Nucleotide Metabolism: 4, 4
- Aromatic Compound degradation: 4, 0
- Tyrosine, Tryptophan, and Phenylalanine Metabolism: 4, 1
- Transport, Outer Membrane: 3, 0
- Alanine and Aspartate Metabolism: 3, 2
- Methylglyoxal Metabolism: 3, 3
- Pyrimidine metabolism: 3, 2
- Glycine and Serine Metabolism: 3, 2
- Fatty Acid Metabolism: 3, 0
- Anaplerotic Reactions: 3, 3
- 1 2 Propanediol Catabolism: 2, 0
- Glycolysis: 2, 2
- Lipids: 2, 0
- Glycerolipid metabolism: 2, 1
- Glycine, serine and threonine metabolism: 2, 0
- Other Amino Acid Metabolism: 2, 1
- Secondary transporters: 2, 0
- Purine metabolism: 2, 1
- Folate biosynthesis: 2, 0
- Polyprenyl Metabolism: 2, 1
- Fructose and mannose metabolism: 2, 3
- Galactose metabolism: 2, 1
- Mannitol Metabolism: 2, 1
- Vitamins and Cofactor Biosynthesis: 2, 1
- Biomass and maintenance functions: 2, 3
- Amino Acid Metabolism: 2, 1
- Respiration: 2, 1
- Pentose and glucuronate interconversions: 2, 1
- Benzoate degradation: 1, 1
- Aminosugars metabolism: 1, 0
- Carbohydrate Metabolism: 1, 0
- Valine, leucine, and isoleucine metabolism: 1, 0
- Pyruvate Met: 1, 1
- Nucleotides: 1, 1
- IMP Biosynthesis: 1, 0
- Stickland Reaction: 1, 0
- Ubiquinone Biosynthesis: 1, 0
- Sulfur metabolism: 1, 0
- ARG transport: 1, 2
- Nitrogen metabolism: 1, 1
- UTP/CTP de novo Synthesis: 1, 0
- Phenylacetyl-CoA pathway: 1, 0
- Respiratory chain: 1, 0
- Fatty acid synthesis: 1, 0
- Energy Metabolism: 1, 0
- Glutamate metabolism: 1, 1
- Glyoxylate Metabolism: 1, 1
- Glyoxylate and dicarboxylate metabolism: 1, 1
- Calvin cycle/Pentose phosphate pathway: 1, 0
- Glutathione metabolism: 1, 0
- Glycine, serine, alanine, and threonine metabolism: 1, 0
- ATP-driven transport: 1, 1
- Starch and sucrose metabolism: 1, 1
- Wood Ljungadhl Pathway: 1, 0
- Nicotinate and nicotinamide metabolism: 1, 1
- Phenylalanine metabolism: 1, 0
- Propanoate metabolism: 1, 0
- Histidine metabolism: 1, 2
- Alanine, aspartate and glutamate metabolism: 1, 0
- Lipopolysaccharide biosynthesis: 1, 0
- Thiamine metabolism: 1, 0
- Tryptophan metabolism: 1, 1
- Aminosugar metabolism: 1, 1

Biomass reaction Biomass reaction: 0.000215957 10-Formyltetrahydrofolate + 0.497466 L-Alanine + 0.000215957 S-Adenosyl-L-methionine + 0.286451 L-Arginine + 0.233442 L-Asparagine + 0.233442 L-Aspartate + 52.4155 ATP + 0.00504062 Calcium + 0.00504062 Chloride + 0.000557809 Coenzyme A + 9.68419e-05 Co2+ + 0.129292 CTP + 0.000686609 Cu2+ + 0.0886878 L-Cysteine + 0.0253397 DATP + 0.0261638 DCTP + 0.0261638 DGTP + 0.0253397 DTTP + 0.000215957 Flavin adenine dinucleotide oxidized + 0.00650293 Fe2+ + 0.00756142 Fe3+ + 0.254849 L-Glutamine + 0.254849 L-Glutamate + 0.59329 Glycine + 0.208303 GTP + 47.0666 H2O + 0.0917461 L-Histidine + 0.281354 L-Isoleucine + 0.189029 Potassium + 0.436303 L-Leucine + 0.332324 L-Lysine + 0.148832 L-Methionine + 0.00840103 Magnesium + 0.000215957 5,10-Methylenetetrahydrofolate + 0.000669178 Mn2+ + 9.68419e-05 Menaquinol 8 + 0.00177318 Nicotinamide adenine dinucleotide + 0.000432883 Nicotinamide adenine dinucleotide phosphate + 0.179414 L-Phenylalanine + 0.214074 L-Proline + 0.000215957 Pyridoxal 5'-phosphate + 0.000215957 Riboflavin + 0.208977 L-Serine + 0.004201 Sulfate + 0.000215957 5,6,7,8-Tetrahydrofolate + 0.000215957 Thiamine diphosphate + 0.245675 L-Threonine + 0.0550478 L-Tryptophan + 0.133541 L-Tyrosine + 0.0968419 Undecaprenyl-diphospho-N-acetylmuramoyl-(N-acetylglucosamine)-L-ala-D-glu-meso-2,6-diaminopimeloyl-D-ala-D-ala + 0.139553 UTP + 0.409798 L-Valine + 0.000330231 Zinc => 52.2462 ADP + 52.2462 H+ + 52.242 Phosphate + 0.749462 Diphosphate